L-lysine biosynthesis via DAP pathway in Porphyromonas gingivicanis

Class: Amino-acid biosynthesis. Proteins placed by automatic annotation (unreviewed entries).

Sub-pathway: (S)-tetrahydrodipicolinate from L-aspartate
Step 1 of 4: aspartate kinase (EC 2.7.2.4). Genes: HQ36_05070 (A0A0A2G4Q5)
  L-aspartate + ATP = 4-phospho-L-aspartate + ADP [RHEA:23776]
Step 2 of 4: aspartate-semialdehyde dehydrogenase (EC 1.2.1.11). Genes: asd (HQ36_01220, A0A0A2G778)
  L-aspartate 4-semialdehyde + phosphate + NADP(+) = 4-phospho-L-aspartate + NADPH + H(+) [RHEA:24284]
Step 3 of 4: 4-hydroxy-tetrahydrodipicolinate synthase (EC 4.3.3.7). Genes: dapA (HQ36_04100, A0A0A2G489)
  L-aspartate 4-semialdehyde + pyruvate = (2S,4S)-4-hydroxy-2,3,4,5-tetrahydrodipicolinate + H2O + H(+) [RHEA:34171]

Sub-pathway: DL-2,6-diaminopimelate from (S)-tetrahydrodipicolinate
Step 1 of 1: diaminopimelate dehydrogenase (EC 1.4.1.16). Genes: HQ36_06925 (A0A0A2G2X5)
  meso-2,6-diaminopimelate + NADP(+) + H2O = (S)-2-amino-6-oxoheptanedioate + NH4(+) + NADPH + H(+) [RHEA:13561]
